Organism: Aspergillus homomorphus CBS 101889. Proteins placed by automatic annotation (unreviewed entries).

Sub-pathway: sulfite from sulfate
Step 1 of 3: sulfate adenylyltransferase (EC 2.7.7.4); adenylyl-sulfate kinase (EC 2.7.1.25). Genes: MET3 (BO97DRAFT_406833, A0A395HS31)
  sulfate + ATP + H(+) = adenosine 5'-phosphosulfate + diphosphate [RHEA:18133]
  adenosine 5'-phosphosulfate + ATP = 3'-phosphoadenylyl sulfate + ADP + H(+) [RHEA:24152]
Step 2 of 3: adenylyl-sulfate kinase (EC 2.7.1.25). Genes: BO97DRAFT_406955 (A0A395HW79)
  adenosine 5'-phosphosulfate + ATP = 3'-phosphoadenylyl sulfate + ADP + H(+) [RHEA:24152]

Pathway: hydrogen sulfide biosynthesis (sulfur metabolism) in Aspergillus homomorphus CBS 101889.
